# Bacterial secretion system - Brevibacterium sp. CS2
KEGG pathway bri03070
Organism: Brevibacterium sp. CS2 (Prokaryotes > Bacteria > Actinomycetota > Brevibacterium)
Genes are placed on KEGG's reference pathway by orthology. The organism may not use every step.
Class: Environmental Information Processing > Membrane transport

Genes:
- secD (FDF13_11940): protein translocase subunit SecD [K03072]
- secF (FDF13_11935): protein translocase subunit SecF [K03074]
- secE (FDF13_00560): preprotein translocase subunit SecE [K03073]
- secG (FDF13_11515): preprotein translocase subunit SecG [K03075]
- secY (FDF13_00340): preprotein translocase subunit SecY [K03076]
- FDF13_11945: preprotein translocase subunit YajC [K03210]
- yidC (FDF13_03945): membrane protein insertase YidC [K03217]
- secA (FDF13_08285): preprotein translocase subunit SecA [K03070; EC 7.4.2.8]
- FDF13_11065: accessory Sec system translocase SecA2 [K03070; EC 7.4.2.8]
- ftsY (FDF13_13770): signal recognition particle-docking protein FtsY [K03110]
- FDF13_13755: signal recognition particle protein [K03106; EC 3.6.5.4]
- tatA (FDF13_11080): twin-arginine translocase TatA/TatE family subunit [K03116]
- FDF13_09130: preprotein translocase subunit TatB [K03117]
- tatC (FDF13_11075): twin-arginine translocase subunit TatC [K03118]
